UDP-alpha-D-xylose biosynthesis in Natrinema saccharevitans

Class: Nucleotide-sugar biosynthesis. Proteins placed by automatic annotation (unreviewed entries).

Other members. Genes: A6E15_07550 (A0A1S8AVG5), A6E15_07110 (A0A1S8AW15)
